Lipid metabolism > lipid A biosynthesis > UDP-3-O-(3-hydroxymyristoyl)glucosamine N-acyltransferase (LpxD)
Miscanthus sinensis, MapMan bin assignment (PLAZA 5.0)

Identifier: 5.6.3
Parent bin: Lipid metabolism > lipid A biosynthesis

Genes assigned to this bin (3):
- Misin03G122700
- Misin04G123800
- Misin04G124400
